Drug metabolism - other enzymes in Achromobacter ruhlandii
Subsystem of 72557.38 (emmamglass/ProbioticsAndWomensHealth), a genome-scale metabolic model of Achromobacter ruhlandii. It holds 5 reactions and 6 genes.
The model file names no subsystems; reactions are grouped by the subsystem or pathway that their identifiers have in BiGG, VMH, KEGG or MetaCyc, so a group may be only a fragment of its pathway.
The model names genes by KEGG entries, such as adt:APT56_21750. These are probably homologs, not this organism's own genes.

- Thiopurine + S-Adenosyl-L-methionine => Thiopurine S-methylether + S-Adenosyl-homocysteine + H+ in the cytosol. S-Adenosyl-L-methionine:thiopurine S-methyltransferase (EC 2.1.1.67), encoded by adt:APT56_21750.
- S-Adenosyl-L-methionine + 6-Thioguanosine monophosphate <=> 6-Methylthioguanosine monophosphate + S-Adenosyl-homocysteine + H+ in the cytosol. S-Adenosyl-L-Methionine:6-Thioguanosine Monophosphate S-Methyltransferase (EC 2.1.1.67), encoded by adt:APT56_21750.
- 6-Thioinosine 5'-monophosphate + S-Adenosyl-L-methionine <=> 6-Methylthioinosine-5'-monophosphate + S-Adenosyl-homocysteine + H+ in the cytosol. S-Adenosyl-L-Methionine:6-Thioinosine 5'-Monophosphate S-Methyltransferase (EC 2.1.1.67), encoded by adt:APT56_21750.
- H2O + NAD + 6-Thioinosine 5'-monophosphate <=> 6-Thioxanthine 5'-monophosphate + NADH + H+ in the cytosol. 6-thioinosine 5'-monophosphate:NAD+ oxidoreductase (EC 1.1.1.205), encoded by mmil:sm9_1399 or adt:APT56_16720.
- L-Glutamine + 6-Thioxanthine 5'-monophosphate + H2O + ATP <=> 6-Thioguanosine monophosphate + PPi + AMP + L-Glutamate + 3 H+ in the cytosol. 6-Thioxanthine 5'-Monophosphate:L-Glutamine Amido-Ligase (Amp-Forming) (EC 6.3.5.2), encoded by adt:APT56_16715 or adt:APT56_13555 or adt:APT56_12365.

Genes: adt:APT56_16715, adt:APT56_13555, adt:APT56_12365, adt:APT56_21750, mmil:sm9_1399, adt:APT56_16720